Gut microbiome atlas model msp_0608: Galactose metabolism
Organism: Muribaculaceae bacterium sp7 (metagenomic species pangenome msp_0608)
11 reactions.
The model file names no subsystems; reactions are grouped by the subsystem or pathway that their identifiers have in BiGG, VMH, KEGG or MetaCyc, so a group may be only a fragment of its pathway.

reaction | equation | compartment | EC | gene rule | PMID
rxn00214: UDPglucose 4-epimerase | UDP-glucose <-> UDP-galactose | cytosol | 5.1.3.2 | - | -
rxn00358: UDP-D-galactopyranose furanomutase | UDP-galactose <-> UDP-D-galacto-1,4-furanose | cytosol | 5.4.99.9 | - | -
rxn00701: UDPglucose:alpha-D-galactose-1-phosphate uridylyltransferase | UDP-glucose + D-Galactose 1-phosphate <-> UDP-galactose + Glucose-1-phosphate | cytosol | 2.7.7.12 | - | -
rxn00575: alpha-D-Glucoside glucohydrolase | H2O + Sucrose -> D-Glucose + D-Fructose | cytosol | 3.2.1.20, 3.2.1.26, 3.2.1.48 | - | -
rxn00808: ATP:D-galactose 1-phosphotransferase | ATP + Galactose -> ADP + D-Galactose 1-phosphate | cytosol | 2.7.1.6 | - | -
rxn02314: ATP:D-tagatose-6-phosphate 1-phosphotransferase | ATP + D-Tagatose 6-phosphate -> ADP + D-Tagatose 1,6-biphosphate | cytosol | 2.7.1.11, 2.7.1.144, 2.7.1.145, 2.7.1.56 | - | -
rxn02317: ITP:D-Tagatose 6-phosphate 1-phosphotransferase | ITP + D-Tagatose 6-phosphate <-> IDP + D-Tagatose 1,6-biphosphate | cytosol | 2.7.1.11 | - | -
rxn02315: CTP:D-Tagatose 6-phosphate 1-phosphotransferase | CTP + D-Tagatose 6-phosphate -> CDP + D-Tagatose 1,6-biphosphate | cytosol | 2.7.1.11 | - | -
rxn02316: UTP:D-Tagatose 6-phosphate 1-phosphotransferase | UTP + D-Tagatose 6-phosphate -> UDP + D-Tagatose 1,6-biphosphate | cytosol | 2.7.1.11 | - | -
rxn11878: Protein-N(pai)-phosphohistidine:N-Acetyl-D-galactosamine | H+ + N-Acetyl-D-chondrosamine + Protein N-pros-phosphohistidine -> N-Acetyl-D-galactosamine 6-phosphate + Protein histidine | cytosol | 2.7.1.69 | - | -
rxn11879: Protein-N(pai)-phosphohistidine:D-Galactosamine | H+ + D-Chondrosamine + Protein N-pros-phosphohistidine -> D-Galactosamine 6-phosphate + Protein histidine | cytosol | 2.7.1.69 | - | -